One subsystem of AGORA2 Bacillus fordii DSM 16014, a genome-scale metabolic model of Bacillus fordii DSM 16014, version 2.01: 3 reactions and 3 genes.

1. nitric oxide dioxygenase, EC 1.14.12.17
   NADH + 2 Nitric oxide + 2 O2 → H+ + NAD+ + 2 Nitrate  (cytosol)
   Genes: 1121090.3.3501_87.peg

2. nitric oxide dioxygenase, EC 1.14.12.17
   NADPH + 2 Nitric oxide + 2 O2 → H+ + NADP+ + 2 Nitrate  (cytosol)
   Genes: 1121090.3.3501_87.peg

3. Nitric oxide reductase (Menaquinol)
   Menaquinol 8 [cytosol] + 2 Nitric oxide [extracellular space] → H2O [extracellular space] + Menaquinone 8 [cytosol] + Nitrous oxide [extracellular space]
   Genes: 1121090.3.peg.4053 and 1121090.3.peg.4054

Genes: 1121090.3.3501_87.peg, 1121090.3.peg.4053, 1121090.3.peg.4054

Subsystem: Nitrogen metabolism